Adenosylcobalamin biosynthesis in Lachnoanaerobaculum umeaense

Class: Cofactor biosynthesis. Proteins placed by automatic annotation (unreviewed entries).

Sub-pathway: cob(II)yrinate a,c-diamide from sirohydrochlorin (anaerobic route)
Step 6 of 10: cobalt-precorrin-5B (C(1))-methyltransferase (EC 2.1.1.195). Genes: cbiD (D4A81_06205, A0A385PZK5)
  Co-precorrin-5B + S-adenosyl-L-methionine = Co-precorrin-6A + S-adenosyl-L-homocysteine [RHEA:26285]

Sub-pathway: adenosylcobalamin from cob(II)yrinate a,c-diamide
Step 5 of 7: adenosylcobinamide-phosphate guanylyltransferase (EC 2.7.7.62); adenosylcobinamide kinase (EC 2.7.1.156). Genes: D4A81_06260 (A0A385PZH1)
  adenosylcob(III)inamide phosphate + GTP + H(+) = adenosylcob(III)inamide-GDP + diphosphate [RHEA:22712]
  adenosylcob(III)inamide + ATP = adenosylcob(III)inamide phosphate + ADP + H(+) [RHEA:15769]
  adenosylcob(III)inamide + GTP = adenosylcob(III)inamide phosphate + GDP + H(+) [RHEA:15765]
Step 7 of 7: adenosylcobinamide-GDP ribazoletransferase (EC 2.7.8.26). Genes: cobS (D4A81_06265, A0A385PZY0)
  alpha-ribazole 5'-phosphate + adenosylcob(III)inamide-GDP = adenosylcob(III)alamin 5'-phosphate + GMP + H(+) [RHEA:23560]
  alpha-ribazole + adenosylcob(III)inamide-GDP = adenosylcob(III)alamin + GMP + H(+) [RHEA:16049]

Not placed at a step:
Other members. Genes: cobI (D4A81_06210, A0A385PZG2), cbiM (D4A81_06560, A0A385PZQ1), cobJ (D4A81_06215, A0A385PZW9), cobQ (D4A81_06285, A0A385Q066), cbiE (D4A81_06225, A0A385Q1T7), D4A81_06290 (A0A385Q1V9), cbiN (D4A81_06555, A0A385Q207), cobK (D4A81_06220, A0A385Q462), cobD (D4A81_06270, A0A385Q471)
